# Chromatin organisation > chromatin structure > DNA bending

Organism: Physcomitrium patens
Source: MapMan bin assignment (PLAZA 5.0)

Chromatin organisation > chromatin structure > DNA bending > architectural protein (HMG-B) (10):
LOC112277151, LOC112277152, LOC112283313, LOC112284560, LOC112284760, LOC112289139, LOC112290838, LOC112294167, Pp3c16_10290, Pp3c16_10320

Identifier: 12.1.3
Parent bin: Chromatin organisation > chromatin structure
Child terms with annotated genes: Chromatin organisation > chromatin structure > DNA bending > architectural protein (HMG-B) (10)
